EIF5A hypusination in Taeniopygia guttata

Class: Protein modification. Proteins placed by automatic annotation (unreviewed entries).

Member: deoxyhypusine monooxygenase (EC 1.14.99.29). Genes: DOHH (A0A674GTY2)
  [eIF5A protein]-deoxyhypusine + AH2 + O2 = [eIF5A protein]-hypusine + A + H2O [RHEA:14101]
